# CHMP2A
Organism: Homo sapiens
Evidence: text mining, prediction, high-throughput screens or automatic expansion of pathway diagrams; not curated as such by hand
Identifier: O43633
Protein name: Charged multivesicular body protein 2a

Text-mined or predicted regulation:
- Transcription factors without a cited paper, each regulates transcription of CHMP2A: E2F1, EGR1 [PAZAR, DoRothEA confidence D]; E2F4, ELF1, GABPA, NRF1 [ENCODE-proximal]